phaeogem Schizocladia ischiensis: L-arginine biosynthesis I (via L-ornithine)
Organism: Schizocladia ischiensis
4 reactions and 10 genes.

1. Carbon-dioxide:L-glutamine amido-ligase (ADP-forming, (CARBPSYN-RXN)
   2 ATP + L-glutamine + hydrogencarbonate + H2O -> L-glutamate + carbamoyl phosphate + 2 ADP + phosphate + 2 H+  (cytosol)
   Genes: (S_ischiensis_contig11_2092_1) or (S_ischiensis_contig56_15496_1) or (S_ischiensis_contig5_14338_1) or (S_ischiensis_contig28_8548_1) or (S_ischiensis_contig54_15308_1)

2. Carbamoyl-phosphate:L-ornithine carbamoyltransferase (ORNCARBAMTRANSFER-RXN)
   L-ornithine + carbamoyl phosphate <-> H+ + L-citrulline + phosphate  (cytosol)
   Genes: (S_ischiensis_contig29_8876_1) or (S_ischiensis_contig54_15302_1)

3. L-Citrulline:L-aspartate ligase (AMP-forming) (ARGSUCCINSYN-RXN)
   L-aspartate + L-citrulline + ATP -> H+ + L-arginino-succinate + diphosphate + AMP  (cytosol)
   Genes: (S_ischiensis_contig41_12554_1) or (S_ischiensis_contig41_12555_1) or (S_ischiensis_contig41_12555_1 and S_ischiensis_contig41_12554_1)

4. N-(L-Argininosuccinate) arginie-lyase (ARGSUCCINLYA-RXN)
   L-arginino-succinate <-> L-arginine + fumarate  (cytosol)
   Genes: S_ischiensis_contig1_364_1